Riboflavin/FAD biosynthesis in Methanothrix soehngenii GP6

Genome GCF_000204415.1 (Euryarchaeota); 8 of 12 orthologous groups present.

- ribA, GTP cyclohydrolase II (COG0807; EC 3.5.4.25): MCON_RS04985 (WP_013718928.1, 402 aa)
  GTP + 4 H2O = 2,5-diamino-6-hydroxy-4-(5-phosphoribosylamino)-pyrimidine + formate + 2 phosphate + 3 H(+)
- ArfB, 2-amino-5-formylamino-6-ribosylaminopyrimidin-4-one 5'-monophosphate deformylase (COG1402; EC 3.5.1.102): MCON_RS06145 (WP_013719146.1, 239 aa)
  2-amino-5-formylamino-6-(5-phospho-D-ribosylamino)pyrimidin-4(3H)-one + H2O = 2,5-diamino-6-(1-D-ribosylamino)pyrimidin-4(3H)-one 5'-phosphate + formate + H(+)
- RibD2, 5-amino-6-(5-phosphoribosylamino)uracil reductase (COG1985; EC 1.1.1.193): MCON_RS00730 (WP_013718137.1, 220 aa), MCON_RS04190 (WP_013718784.1, 231 aa)
  5-amino-6-(5-phospho-D-ribitylamino)uracil + NADP(+) = 5-amino-6-(5-phospho-D-ribosylamino)uracil + NADPH + H(+)
- RibB, 3,4-dihydroxy-2-butanone 4-phosphate synthase (COG0108; EC 4.1.99.12): MCON_RS04985 (WP_013718928.1, 402 aa)
  D-ribulose 5-phosphate = (2S)-2-hydroxy-3-oxobutyl phosphate + formate + H(+)
- RibE, 6,7-dimethyl-8-ribityllumazine synthase (COG0054; EC 2.5.1.78): MCON_RS09790 (WP_013719819.1, 136 aa)
  (2S)-2-hydroxy-3-oxobutyl phosphate + 5-amino-6-(D-ribitylamino)uracil = 6,7-dimethyl-8-(1-D-ribityl)lumazine + phosphate + 2 H2O + H(+)
- RibCA, Archaeal riboflavin synthase (COG1731; EC 2.5.1.9): MCON_RS06990 (WP_013719303.1, 162 aa)
  2 6,7-dimethyl-8-(1-D-ribityl)lumazine + H(+) = 5-amino-6-(D-ribitylamino)uracil + riboflavin
- RifK, Archaeal riboflavin kinase (COG1339; EC 2.7.1.161): MCON_RS01885 (WP_013718358.1, 120 aa)
  riboflavin + CTP = CDP + FMN + H(+)
- RibL, FAD synthase (COG0615; EC 2.7.7.2): MCON_RS06380 (WP_013719191.1, 143 aa)
  FMN + ATP + H(+) = FAD + diphosphate
Not found in this genome: gch3 (COG2429), RibD1 (COG0117), RibC (COG0307), RibF1 (COG0196)
